N-Glycan biosynthesis - Anopheles merus
KEGG pathway amer00510
Organism: Anopheles merus (Eukaryotes > Animals > Insects > Diptera)
Genes are placed on KEGG's reference pathway by orthology. The organism may not use every step.
Class: Metabolism > Glycan biosynthesis and metabolism

N-glycans or asparagine-linked glycans are major constituents of glycoproteins in eukaryotes. N-glycans are covalently attached to asparagine with the consensus sequence of Asn-X-Ser/Thr by an N-glycosidic bond, GlcNAc b1- Asn. Biosynthesis of N-glycans begins on the cytoplasmic face of the ER membrane with the transferase reaction of UDP-GlcNAc and the lipid-like precursor P-Dol (dolichol phosphate) to generate GlcNAc a1- PP-Dol. After sequential addition of monosaccharides by ALG glycosyltransferases, the N-glycan precursor is attached by the OST (oligosaccharyltransferase) complex to the polypeptide chain that is being synthesized and translocated through the ER membrane. The protein-bound N-glycan precursor is subsequently trimmed, extended, and modified in the ER and Golgi by a complex series of reactions catalyzed by membrane-bound glycosidases and glycosyltransferases. N-glycans thus synthesized are classified into three types: high-mannose type, complex type, and hybrid type. Defects in N-glycan biosynthesis lead to a variety of human diseases known as congenital disorders of glycosylation.

## N-glycan precursor biosynthesis (module M00055, complete in this genome)
1. Dolichyl phosphate => N-Acetyl-D-glucosaminyldiphosphodolichol. UDP-N-acetyl-alpha-D-glucosamine + Dolichyl phosphate <=> UMP + N-Acetyl-D-glucosaminyldiphosphodolichol (R05969, EC 2.7.8.15). Catalysed by UDP-N-acetylglucosamine--dolichyl-phosphate N-acetylglucosaminephosphotransferase: Alg7 (121595983).
2. N-Acetyl-D-glucosaminyldiphosphodolichol => N,N'-Chitobiosyldiphosphodolichol. UDP-N-acetyl-D-glucosamine + N-Acetyl-D-glucosaminyldiphosphodolichol <=> UDP + N,N'-Chitobiosyldiphosphodolichol (R05970, EC 2.4.1.141). Catalysed by beta-1,4-N-acetylglucosaminyltransferase: Alg13 (121603616); beta-1,4-N-acetylglucosaminyltransferase: Alg14 (121588607).
3. N,N'-Chitobiosyldiphosphodolichol => (GlcNAc)2 (Man)1 (PP-Dol)1. GDP-D-mannose + N,N'-Chitobiosyldiphosphodolichol <=> GDP + G00003 (R05972, EC 2.4.1.142). Catalysed by beta-1,4-mannosyltransferase: Alg1 (121587608).
4. (GlcNAc)2 (Man)1 (PP-Dol)1 => (GlcNAc)2 (Man)2 (PP-Dol)1. GDP-D-mannose + G00003 <=> GDP + G00004 (R05973, EC 2.4.1.132). Catalysed by alpha-1,3/alpha-1,6-mannosyltransferase: Alg2 (121588577).
5. (GlcNAc)2 (Man)2 (PP-Dol)1 => (GlcNAc)2 (Man)3 (PP-Dol)1. GDP-D-mannose + G00004 <=> GDP + G00005 (R06238, EC 2.4.1.257). Catalysed by alpha-1,3/alpha-1,6-mannosyltransferase: Alg2.
6. (GlcNAc)2 (Man)3 (PP-Dol)1 => (GlcNAc)2 (Man)4 (PP-Dol)1. G00005 + GDP-D-mannose <=> G10526 + GDP (R06127, EC 2.4.1.131). Catalysed by alpha-1,2-mannosyltransferase: Alg11 (121598511).
7. (GlcNAc)2 (Man)4 (PP-Dol)1 => (GlcNAc)2 (Man)5 (PP-Dol)1. G10526 + GDP-D-mannose <=> G00006 + GDP (R06128, EC 2.4.1.131). Catalysed by alpha-1,2-mannosyltransferase: Alg11.
8. (GlcNAc)2 (Man)5 (PP-Dol)1 => (GlcNAc)2 (Man)6 (PP-Dol)1. Dolichyl phosphate D-mannose + G00006 <=> Dolichyl phosphate + G10595 (R06258, EC 2.4.1.258). Catalysed by alpha-1,3-mannosyltransferase: Alg3 (121594307).
9. (GlcNAc)2 (Man)6 (PP-Dol)1 => (GlcNAc)2 (Man)7 (PP-Dol)1. Dolichyl phosphate D-mannose + G10595 <=> Dolichyl phosphate + G10596 (R06259, EC 2.4.1.259). Catalysed by alpha-1,2-mannosyltransferase: Alg9 (121587832).
10. (GlcNAc)2 (Man)7 (PP-Dol)1 => (GlcNAc)2 (Man)8 (PP-Dol)1. Dolichyl phosphate D-mannose + G10596 <=> Dolichyl phosphate + G10597 (R06260, EC 2.4.1.260). Catalysed by alpha-1,6-mannosyltransferase: Alg12 (121588697).
11. (GlcNAc)2 (Man)8 (PP-Dol)1 => (GlcNAc)2 (Man)9 (PP-Dol)1. Dolichyl phosphate D-mannose + G10597 <=> Dolichyl phosphate + G00007 (R06261, EC 2.4.1.261). Catalysed by alpha-1,2-mannosyltransferase: Alg9.
12. From the substrate of step 1: Dolichyl phosphate => Dolichyl beta-D-glucosyl phosphate. UDP-glucose + Dolichyl phosphate <=> UDP + Dolichyl beta-D-glucosyl phosphate (R01005, EC 2.4.1.117). Catalysed by dolichyl-phosphate beta-glucosyltransferase: wol (121596053).
13. Dolichyl beta-D-glucosyl phosphate + (GlcNAc)2 (Man)9 (PP-Dol)1 => (Glc)1 (GlcNAc)2 (Man)9 (PP-Dol)1. Dolichyl D-glucosyl phosphate + G00007 <=> Dolichyl phosphate + G10598 (R06262, EC 2.4.1.267). Catalysed by alpha-1,3-glucosyltransferase: gny (121595548).
14. (Glc)1 (GlcNAc)2 (Man)9 (PP-Dol)1 => (Glc)2 (GlcNAc)2 (Man)9 (PP-Dol)1. Dolichyl D-glucosyl phosphate + G10598 <=> Dolichyl phosphate + G10599 (R06263, EC 2.4.1.265). Catalysed by alpha-1,3-glucosyltransferase: xit (121601114).
15. (Glc)2 (GlcNAc)2 (Man)9 (PP-Dol)1 => (Glc)3 (GlcNAc)2 (Man)9 (PP-Dol)1. Dolichyl D-glucosyl phosphate + G10599 <=> Dolichyl phosphate + G00008 (R06264, EC 2.4.1.256). Catalysed by alpha-1,2-glucosyltransferase: Alg10 (121588117).

## N-glycan biosynthesis, complex type (module M00075, partly present)
1. (GlcNAc)3 (Man)5 (Asn)1 => (GlcNAc)3 (Man)3 (Asn)1. G00013 + 2 H2O <=> G00014 + 2 alpha-D-Mannose (R05984, EC 3.2.1.114). Catalysed by alpha-mannosidase II: alpha-Man-IIa (121587851).
2. (GlcNAc)3 (Man)3 (Asn)1 => (GlcNAc)4 (Man)3 (Asn)1. UDP-N-acetyl-D-glucosamine + G00014 <=> UDP + G00015 (R05985, EC 2.4.1.143). Catalysed by alpha-1,6-mannosyl-glycoprotein beta-1,2-N-acetylglucosaminyltransferase: Mgat2 (121590866).
3. (GlcNAc)4 (Man)3 (Asn)1 => (GlcNAc)5 (Man)3 (Asn)1. UDP-N-acetyl-D-glucosamine + G00015 <=> UDP + G00019 (R05986, EC 2.4.1.144). Catalysed by beta-1,4-mannosyl-glycoprotein beta-1,4-N-acetylglucosaminyltransferase: 121595982.
4. From the product of step 2: (GlcNAc)4 (Man)3 (Asn)1 => (GlcNAc)5 (Man)3 (Asn)1. UDP-N-acetyl-D-glucosamine + G00015 <=> UDP + G00020 (R05987, EC 2.4.1.145). Catalysed by alpha-1,3-mannosylglycoprotein beta-1,4-N-acetylglucosaminyltransferase A/B: Mgat4a (121593213).
5. (GlcNAc)5 (Man)3 (Asn)1 => (GlcNAc)6 (Man)3 (Asn)1. Reaction R05991. No gene is listed for this step.
6. (GlcNAc)6 (Man)3 (Asn)1 => (GlcNAc)7 (Man)3 (Asn)1. Reaction R05992. No gene is listed for this step.
7. From the product of step 2: (GlcNAc)4 (Man)3 (Asn)1 => Core fucose. GDP-L-fucose + G00015 <=> GDP + Core fucose (R05988, EC 2.4.1.68). Catalysed by glycoprotein 6-alpha-L-fucosyltransferase: FucT6 (121589173).
8. Core fucose => (Gal)2 (GlcNAc)4 (LFuc)1 (Man)3 (Asn)1. Reaction R05989. No gene is listed for this step.
9. (Gal)2 (GlcNAc)4 (LFuc)1 (Man)3 (Asn)1 => DS 3. Reaction R05990. No gene is listed for this step.

## N-glycan precursor trimming (module M00073, partly present)
1. (Glc)3 (GlcNAc)2 (Man)9 (Asn)1 => (Glc)2 (GlcNAc)2 (Man)9 (Asn)1. Reaction R05979. No gene is listed for this step.
2. (Glc)2 (GlcNAc)2 (Man)9 (Asn)1 => (Glc)1 (GlcNAc)2 (Man)9 (Asn)1. H2O + G00171 <=> D-Glucose + G00010 (R05980, EC 3.2.1.207). Catalysed by mannosyl-oligosaccharide alpha-1,3-glucosidase: GCS2alpha (121590055).
3. (Glc)1 (GlcNAc)2 (Man)9 (Asn)1 => (GlcNAc)2 (Man)9 (Asn)1. H2O + G00010 <=> D-Glucose + G00011 (R05981, EC 3.2.1.207). Catalysed by mannosyl-oligosaccharide alpha-1,3-glucosidase: GCS2alpha.
4. (GlcNAc)2 (Man)9 (Asn)1 => (GlcNAc)2 (Man)8 (Asn)1. H2O + G00011 <=> D-Mannose + G10694 (R06722, EC 3.2.1.209). Catalysed by endoplasmic reticulum Man9GlcNAc2 1,2-alpha-mannosidase: 121589765, 121601504.
5. (GlcNAc)2 (Man)8 (Asn)1 => (GlcNAc)2 (Man)5 (Asn)1. G10694 + 3 H2O <=> G00012 + 3 D-Mannose (R12479, EC 3.2.1.113). Catalysed by mannosyl-oligosaccharide alpha-1,2-mannosidase: 121588464.

## Further reactions
- (Glc)3 (GlcNAc)2 (Man)9 (PP-Dol)1 + Protein asparagine => Dolichyl diphosphate + (Glc)3 (GlcNAc)2 (Man)9 (Asn)1. Protein asparagine + G00008 <=> Dolichyl diphosphate + G00009 (R05976, EC 2.4.99.18). Catalysed by dolichyl-diphosphooligosaccharide---protein glycosyltransferase: Stt3B (121590796), Stt3A (121592886); dolichyl-diphosphooligosaccharide---protein glycosyltransferase subunit 1 (ribophorin I): 121595690; dolichyl-diphosphooligosaccharide---protein glycosyltransferase subunit 2 (ribophorin II): OstDelta (121593658); dolichyl-diphosphooligosaccharide---protein glycosyltransferase subunit DAD1/OST2: Dad1 (121595973); dolichyl-diphosphooligosaccharide---protein glycosyltransferase subunit DDOST/WBP1: Ost48 (121591917); dolichyl-diphosphooligosaccharide---protein glycosyltransferase subunit MAGT1/TUSC3: Ostgamma (121595724); oligosaccharyltransferase complex subunit OSTC: 121598027; transmembrane protein 258: kud (121593096).
- Dolichol => Dolichyl phosphate. CTP + Dolichol <=> CDP + Dolichyl phosphate (R01018, EC 2.7.1.108). Catalysed by dolichol kinase: Dolk (121591144).
- GDP-mannose + Dolichyl phosphate => Dolichyl phosphate D-mannose. GDP-mannose + Dolichyl phosphate <=> GDP + Dolichyl phosphate D-mannose (R01009, EC 2.4.1.83). Catalysed by dolichol-phosphate mannosyltransferase: Dpm1 (121596795); dolichol-phosphate mannosyltransferase subunit 3: Dpm3 (121588708), 121602331.
- Dolichyl diphosphate => Dolichyl phosphate. Dolichyl diphosphate + H2O <=> Dolichyl phosphate + Orthophosphate (R01004, EC 3.6.1.43). Catalysed by dolichyldiphosphatase: 121588886.
- Polyprenol => Dolichol. Dolichol + NADP+ <=> Polyprenol + NADPH + H+ (R12299, EC 1.3.1.94). Catalysed by 3-oxo-5-alpha-steroid 4-dehydrogenase 3 / polyprenol reductase: 121593250.
- ditrans,polycis-Polyprenal => Dolichal. Dolichal + NADP+ <=> ditrans,polycis-Polyprenal + NADPH + H+ (R13444, EC 1.3.1.94). Catalysed by 3-oxo-5-alpha-steroid 4-dehydrogenase 3 / polyprenol reductase: 121593250.

## Interactions and regulation (reference wiring, genes placed by orthology)
- 121589765 [MAN1B]/121601504 [MAN1B] is linked to 121588464 [MAN1A_C] (relation type not given).

## Compounds on the reference map, across all species
GDP-mannose; Dolichyl phosphate; Dolichol; Dolichyl diphosphate; Dolichyl beta-D-glucosyl phosphate; Protein asparagine; Dolichyl phosphate D-mannose; Polyprenol; N-Acetyl-D-glucosaminyldiphosphodolichol; N,N'-Chitobiosyldiphosphodolichol; (GlcNAc)2 (Man)1 (PP-Dol)1; (GlcNAc)2 (Man)2 (PP-Dol)1; (GlcNAc)2 (Man)3 (PP-Dol)1; (GlcNAc)2 (Man)5 (PP-Dol)1; (GlcNAc)2 (Man)9 (PP-Dol)1; (Glc)3 (GlcNAc)2 (Man)9 (PP-Dol)1; (Glc)3 (GlcNAc)2 (Man)9 (Asn)1; (Glc)1 (GlcNAc)2 (Man)9 (Asn)1; (GlcNAc)2 (Man)9 (Asn)1; (GlcNAc)2 (Man)5 (Asn)1; (GlcNAc)3 (Man)5 (Asn)1; (GlcNAc)3 (Man)3 (Asn)1; (GlcNAc)4 (Man)3 (Asn)1; Core fucose; (Gal)2 (GlcNAc)4 (LFuc)1 (Man)3 (Asn)1; DS 3; (GlcNAc)5 (Man)3 (Asn)1; (GlcNAc)5 (Man)3 (Asn)1; (GlcNAc)6 (Man)3 (Asn)1; (GlcNAc)7 (Man)3 (Asn)1; (Glc)2 (GlcNAc)2 (Man)9 (Asn)1; (GlcNAc)2 (Man)4 (PP-Dol)1; (GlcNAc)2 (Man)6 (PP-Dol)1; (GlcNAc)2 (Man)7 (PP-Dol)1; (GlcNAc)2 (Man)8 (PP-Dol)1; (Glc)1 (GlcNAc)2 (Man)9 (PP-Dol)1; (Glc)2 (GlcNAc)2 (Man)9 (PP-Dol)1; (GlcNAc)2 (Man)8 (Asn)1

## Modules complete in this genome
- N-glycan precursor biosynthesis (M00055)
- N-glycosylation by oligosaccharyltransferase (M00072)

## Related pathways
- Fructose and mannose metabolism; Other glycan degradation; Various types of N-glycan biosynthesis; Mannose type O-glycan biosynthesis; Amino sugar and nucleotide sugar metabolism; Glycosylphosphatidylinositol (GPI)-anchor biosynthesis; Terpenoid backbone biosynthesis
